L-threonine degradation via oxydo-reductase pathway in Thermomonas brevis

Class: Amino-acid degradation. Proteins placed by automatic annotation (unreviewed entries).

Sub-pathway: glycine from L-threonine
Step 1 of 2: L-threonine 3-dehydrogenase (EC 1.1.1.103). Genes: tdh (H9L17_12330, A0A7G9QXZ4)
  L-threonine + NAD(+) = (2S)-2-amino-3-oxobutanoate + NADH + H(+) [RHEA:13161]
Step 2 of 2: glycine C-acetyltransferase (EC 2.3.1.29). Genes: kbl (H9L17_12320, A0A7G9QRJ1)
  glycine + acetyl-CoA = (2S)-2-amino-3-oxobutanoate + CoA [RHEA:20736]
